Organism: Homo sapiens
Evidence: text mining, prediction, high-throughput screens or automatic expansion of pathway diagrams; not curated as such by hand

Text-mined or predicted regulation:
Transcription factors without a cited paper, each regulates transcription of [this gene product]: ETS1, FOXA1, HNF4A, STAT1, TFAP2C [PAZAR, DoRothEA confidence D]; NR2C2, RFX2 [ReMap, DoRothEA confidence D]

Target: CRNKL1
Identifier: Q9BZJ0
Protein name: Crooked neck-like protein 1